Organism: Rattus norvegicus (translated from human by orthology)
Evidence: text mining, prediction, high-throughput screens or automatic expansion of pathway diagrams; not curated as such by hand

Text-mined or predicted regulation:
Transcription factors without a cited paper, each regulates transcription of [this gene product]: A0A8I5ZMQ8, Foxa1, Mitf, Tfap2c [PAZAR, DoRothEA confidence D]

Target: Cldn18
Identifier: Q5I0E5
Protein name: Claudin-18